Organism: Pedobacter puniceus. Proteins placed by automatic annotation (unreviewed entries).

Sub-pathway: AMP from ADP
Step 1 of 1: adenylate kinase (EC 2.7.4.3). Genes: adk (GJJ64_12690, A0A7K0FQ02)
  AMP + ATP = 2 ADP [RHEA:12973]

Sub-pathway: AMP from adenine
Step 1 of 1: adenine phosphoribosyltransferase (EC 2.4.2.7). Genes: apt (GJJ64_01210, A0A7K0FIP2)
  AMP + diphosphate = 5-phospho-alpha-D-ribose 1-diphosphate + adenine [RHEA:16609]

Pathway: AMP biosynthesis via salvage pathway (purine metabolism) in Pedobacter puniceus.
